One subsystem of EMBL GEMs Ferriphaselus amnicola OYT1, a genome-scale metabolic model of Ferriphaselus amnicola OYT1: 3 reactions and 2 genes.
The model file names no subsystems; reactions are grouped by the subsystem or pathway that their identifiers have in BiGG, VMH, KEGG or MetaCyc, so a group may be only a fragment of its pathway.

- L-Homoserine + Nicotinamide adenine dinucleotide <-> L-Aspartate 4-semialdehyde + H+ + Nicotinamide adenine dinucleotide - reduced in the cytosol. HSDx (EC 1.1.1.3), encoded by WP_062625870.1.
- L-Allo-threonine -> Acetaldehyde + Glycine in the cytosol. L-allo-Threonine Aldolase (EC 4.1.2.5), encoded by WP_062625916.1.
- L-Threonine -> Acetaldehyde + Glycine in the cytosol. Threonine aldolase (EC 4.1.2.5), encoded by WP_062625916.1.

Genes: WP_062625870.1, WP_062625916.1

Subsystem: Glycine, serine, alanine, and threonine metabolism